# Pyruvate metabolism - Komagataeibacter diospyri MI2
KEGG pathway kdo00620
Organism: Komagataeibacter diospyri MI2
Derived from the reference map by orthology, which does not show that the pathway is active here.
Only part of this genome's gene assignments is listed here.
Class: Metabolism > Carbohydrate metabolism

Reactions
Phosphoenolpyruvate => Pyruvate. ATP + Pyruvate <=> ADP + Phosphoenolpyruvate (R00200, EC 2.7.1.40). Catalysed by pyruvate kinase: pyk (ACE2AA_03890), pyk (ACE2AA_11420).
Acetyl-CoA => Malonyl-CoA. ATP + Acetyl-CoA + HCO3- <=> ADP + Orthophosphate + Malonyl-CoA (R00742, EC 6.4.1.2). Catalysed by acetyl-CoA carboxylase, biotin carboxylase subunit: accC (ACE2AA_12165).
Phosphoenolpyruvate => Pyruvate. Nucleoside triphosphate + Pyruvate <=> NDP + Phosphoenolpyruvate (R02320, EC 2.7.1.40). Catalysed by pyruvate kinase: pyk.
(S)-Malate <=> Fumarate. (S)-Malate <=> Fumarate + H2O (R01082, EC 4.2.1.2). Catalysed by fumarate hydratase, class II: fumC (ACE2AA_10805).
Methylglyoxal => Pyruvate. Methylglyoxal + NAD+ + H2O <=> Pyruvate + NADH + H+ (R00203, EC 1.2.1.22). Catalysed by lactaldehyde dehydrogenase / glycolaldehyde dehydrogenase: aldA (ACE2AA_14175).
(S)-Lactaldehyde => (S)-Lactate. (S)-Lactaldehyde + NAD+ + H2O <=> (S)-Lactate + NADH + H+ (R01446, EC 1.2.1.22). Catalysed by lactaldehyde dehydrogenase / glycolaldehyde dehydrogenase: aldA.
